Pathway: Other types of O-glycan biosynthesis - Poeciliopsis prolifica (blackstripe livebearer)
KEGG pathway pprl00514
Organism: Poeciliopsis prolifica (blackstripe livebearer) (Eukaryotes > Animals > Fishes > other Teleostei)
The steps and any description are KEGG's general ones. This genome's genes are matched to them by orthology.
Class: Metabolism > Glycan biosynthesis and metabolism

O-linked glycosylation is the attachment of monosaccharides to the hydroxyl groups of amino acids, mostly serine and threonine, and is found in eukaryotes, archaea and bacteria. O-glycans exhibit diverse types of modifications where the innermost monosaccharide is N-acetylgalactosamine (map00512), mannose in mammals (map00515), and others (this map) including N-acetylglucosamine, fucose, glucose, galactose, mannose in yeast and arabinose in plants.

## Reactions
- UDP-alpha-D-galactose + Procollagen 5-hydroxy-L-lysine <=> UDP + 5-(D-Galactosyloxy)-L-lysine-procollagen (R03380, EC 2.4.1.50). Catalysed by collagen beta-1,O-galactosyltransferase: colgalt1a (129363350), cercam (129366751), 129367300, colgalt2b (129376541); lysyl hydroxylase/galactosyltransferase/glucosyltransferase: 129376666.
- UDP-glucose + 5-(D-Galactosyloxy)-L-lysine-procollagen <=> UDP + 1,2-D-Glucosyl-5-D-(galactosyloxy)-L-lysine-procollagen (R04491, EC 2.4.1.66). Catalysed by lysyl hydroxylase/galactosyltransferase/glucosyltransferase: 129376666.
- UDP-N-acetyl-D-galactosamine + [Protein]-L-serine <=> UDP + Tn antigen (R05907, EC 2.4.1.41). Catalysed by polypeptide N-acetylgalactosaminyltransferase: galnt2 (129364084), 129364507.
- UDP-D-galactose + Tn antigen <=> UDP + Thomsen-Friedenreich antigen (R05908, EC 2.4.1.122). Catalysed by glycoprotein-N-acetylgalactosamine 3-beta-galactosyltransferase: c1galt1a (129352789), c1galt1lb (129357878), c1galt1la (129372485); C1GALT1-specific chaperone 1: 129360272.
- Dolichyl phosphate D-mannose + [Protein]-L-serine <=> Dolichyl phosphate + G13027 (R07620, EC 2.4.1.109). Catalysed by dolichyl-phosphate-mannose-protein mannosyltransferase: pomt2 (129365555), pomt1 (129365720).
- UDP-D-xylose + G13051 <=> UDP + G03532 (R09290, EC 2.4.2.42). Catalysed by UDP-D-xylose:beta-D-glucoside alpha-1,3-D-xylosyltransferase: gxylt2 (129353602), 129367250, gxylt1b (129375488).
- GDP-L-fucose + [Protein]-L-serine <=> GDP + G13052 (R09295, EC 2.4.1.221). Catalysed by peptide-O-fucosyltransferase: pofut2 (129361295), pofut1 (129371589).
- UDP-N-acetyl-D-glucosamine + G13052 <=> UDP + G13053 (R09296, EC 2.4.1.222). Catalysed by fringe: rfng (129352231), lfng (129352564), mfng (129376825).
- CMP-N-acetylneuraminate + G13054 <=> CMP + G05914 (R09297, EC 2.4.3.6). Catalysed by N-acetyllactosaminide alpha-2,3-sialyltransferase (sialyltransferase 6): st3gal3b (129361737).
- CMP-N-acetylneuraminate + G13054 <=> CMP + G10982 (R09298, EC 2.4.3.1). Catalysed by beta-galactoside alpha-2,6-sialyltransferase (sialyltransferase 1): st6gal1 (129357361); beta-galactoside alpha-2,6-sialyltransferase (sialyltransferase 2): st6gal2a (129361056).
- UDP-D-galactose + G13053 <=> UDP + G13054 (R09299, EC 2.4.1.-). Catalysed by beta-1,4-galactosyltransferase 1: 129354330, 129354410, 129360294, 129364540, 129378948, 129378949; beta-1,4-galactosyltransferase 2: b4galt2 (129362022); beta-1,4-galactosyltransferase 3: 129351035, 129353575, b4galt3 (129372496).
- UDP-N-acetyl-D-glucosamine + [Protein]-L-serine <=> UDP + G12573 (R09304, EC 2.4.1.255). Catalysed by protein O-GlcNAc transferase: ogt.1 (129362550); EGF domain-specific O-GlcNAc transferase: eogt (129358397).
- UDP-D-glucose + [Protein]-L-serine <=> UDP + G13051 (R09315, EC 2.4.1.376). Catalysed by EGF-domain serine glucosyl/xylosyltransferase: 129353787, 129379065.
- UDP-D-glucose + G13052 <=> UDP + G10981 (R09316, EC 2.4.1.-). Catalysed by UDP-glucose:O-linked fucose beta-1,3-glucosyltransferase: b3glcta (129358944), b3glctb (129373477).
- UDP-D-xylose + G03532 <=> UDP + G10913 (R12637, EC 2.4.2.62). Catalysed by xylosyl alpha-1,3-xylosyltransferase: xxylt1 (129369419).

## Other genes on the map
- pofut4 (129362436): peptide-O-fucosyltransferase [K11257; EC 2.4.1.221]
